# Protein export - Bradyrhizobium canariense
KEGG pathway bcan03060
Organism: Bradyrhizobium canariense (Prokaryotes > Bacteria > Alphaproteobacteria > Bradyrhizobium)
The steps and any description are KEGG's general ones. This genome's genes are matched to them by orthology.
Class: Genetic Information Processing > Folding, sorting and degradation

## Genes
  secY (BcanWSM471_23810): preprotein translocase subunit SecY [K03076]
  secE (BcanWSM471_23995): preprotein translocase subunit SecE [K03073]
  secG (BcanWSM471_21485): preprotein translocase subunit SecG [K03075]
  secD (BcanWSM471_21205): protein translocase subunit SecD [K03072]
  BcanWSM471_25280: preprotein translocase subunit SecD [K03072]
  secF (BcanWSM471_21200): protein translocase subunit SecF [K03074]
  yajC (BcanWSM471_21210): preprotein translocase subunit YajC [K03210]
  yidC (BcanWSM471_03545): membrane protein insertase YidC [K03217]
  secA (BcanWSM471_02890): preprotein translocase subunit SecA [K03070; EC 7.4.2.8]
  secB (BcanWSM471_01170): protein-export chaperone SecB [K03071]
  ffh (BcanWSM471_01920): signal recognition particle protein [K03106; EC 3.6.5.4]
  ffs (BcanWSM471_03450): signal recognition particle sRNA small type [K01983]
  ftsY (BcanWSM471_01960): signal recognition particle-docking protein FtsY [K03110]
  arsA (BcanWSM471_22850): arsenical pump-driving ATPase [K01551; EC 7.3.2.7, 7.3.-.-]
  BcanWSM471_21260: twin-arginine translocase TatA/TatE family subunit [K03116]
  tatB (BcanWSM471_21255): Sec-independent protein translocase protein TatB [K03117]
  tatC (BcanWSM471_21250): twin-arginine translocase subunit TatC [K03118]
  lepB (BcanWSM471_05010): signal peptidase I [K03100; EC 3.4.21.89]
  lepB (BcanWSM471_22560): signal peptidase I [K03100; EC 3.4.21.89]
  lepB (BcanWSM471_24895): signal peptidase I [K03100; EC 3.4.21.89]
  lspA (BcanWSM471_32905): signal peptidase II [K03101; EC 3.4.23.36]
